Protoporphyrin-IX biosynthesis in Nocardioides luteus

Class: Porphyrin-containing compound metabolism. Proteins placed by automatic annotation (unreviewed entries).

Sub-pathway: 5-aminolevulinate from L-glutamyl-tRNA(Glu)
Step 1 of 2: glutamyl-tRNA reductase (EC 1.2.1.70). Genes: hemA (UG56_018025, A0A1J4N1B6)
  (S)-4-amino-5-oxopentanoate + tRNA(Glu) + NADP(+) = L-glutamyl-tRNA(Glu) + NADPH + H(+) [RHEA:12344]
Step 2 of 2: glutamate-1-semialdehyde 2,1-aminomutase (EC 5.4.3.8). Genes: hemL (UG56_017995, A0A1J4N143)
  (S)-4-amino-5-oxopentanoate = 5-aminolevulinate [RHEA:14265]

Sub-pathway: coproporphyrinogen-III from 5-aminolevulinate
Step 1 of 4: porphobilinogen synthase (EC 4.2.1.24). Genes: UG56_018010 (A0A1J4N2X3)
  2 5-aminolevulinate = porphobilinogen + 2 H2O + H(+) [RHEA:24064]
Step 4 of 4: uroporphyrinogen decarboxylase (EC 4.1.1.37). Genes: hemE (UG56_022015, A0A1J4MZ83)
  uroporphyrinogen III + 4 H(+) = coproporphyrinogen III + 4 CO2 [RHEA:19865]
